L-serine biosynthesis in Enterococcus hermanniensis

Class: Amino-acid biosynthesis. Proteins placed by automatic annotation (unreviewed entries).

Sub-pathway: L-serine from 3-phospho-D-glycerate
Step 1 of 3: phosphoglycerate dehydrogenase (EC 1.1.1.95); 2-oxoglutarate reductase (EC 1.1.1.399). Genes: RV04_GL001340 (A0A1L8TQ27)
  (2R)-3-phosphoglycerate + NAD(+) = 3-phosphooxypyruvate + NADH + H(+) [RHEA:12641]
  (R)-2-hydroxyglutarate + NAD(+) = 2-oxoglutarate + NADH + H(+) [RHEA:49612]
Step 2 of 3: phosphoserine transaminase (EC 2.6.1.52). Genes: serC (RV04_GL001341, A0A1L8TPB8)
  O-phospho-L-serine + 2-oxoglutarate = 3-phosphooxypyruvate + L-glutamate [RHEA:14329]
  4-(phosphooxy)-L-threonine + 2-oxoglutarate = (R)-3-hydroxy-2-oxo-4-phosphooxybutanoate + L-glutamate [RHEA:16573]
